AGORA2 Yersinia rohdei ATCC 43380: Glycine, serine, alanine, and threonine metabolism
Organism: Yersinia rohdei ATCC 43380
23 reactions and 34 genes.

reaction | equation | compartment | EC | gene rule | PMID
ASPKi: aspartate kinase, irreversible | L-aspartate + ATP => 4-Phospho-L-aspartate + ADP | cytosol | - | 527004.3.1595.peg or 527004.3.2964.peg or 527004.3.3042.peg | -
ASAD: aspartate-semialdehyde dehydrogenase | L-Aspartate 4-semialdehyde + NADP+ + phosphate <=> 4-Phospho-L-aspartate + H+ + NADPH | cytosol | 1.2.1.11 | 527004.3.1926_2.peg or 527004.3.2036_2.peg | -
CHOLD: choline dehydrogenase | Choline + NAD+ => betaine aldehyde + H+ + NADH | cytosol | 1.1.1.-, 1.1.1.1 | g.2092.peg.1368 or g.2092.peg.1166 | -
HSDx: homoserine dehydrogenase (NADH) | L-homoserine + NAD+ <=> L-Aspartate 4-semialdehyde + H+ + NADH | cytosol | 1.1.1.3 | 527004.3.1595_1.peg or 527004.3.3042_1.peg | -
HSDy: homoserine dehydrogenase (NADPH) | L-homoserine + NADP+ <=> L-Aspartate 4-semialdehyde + H+ + NADPH | cytosol | 1.1.1.3 | 527004.3.1595.peg or 527004.3.3042.peg | -
HSK: homoserine kinase | ATP + L-homoserine => ADP + H+ + O-phosphonato-L-homoserine(2-) | cytosol | 2.7.1.39 | 527004.3.3043_6.peg | -
THRS: Threonine Synthase | H2O + O-phosphonato-L-homoserine(2-) => phosphate + L-threonine | cytosol | 4.2.3.1 | 527004.3.3044.peg | -
THRAi: Threonine aldolase | L-threonine => Acetaldehyde + Glycine | cytosol | - | 527004.3.505.peg | -
GCCa: glycine-cleavage complex | Glycine + H+ + Lipoylprotein => S-Aminomethyldihydrolipoylprotein + CO2 | cytosol | 1.4.4.2 | g.2092.peg.2664 | -
GCCb: glycine cleavage complex | S-Aminomethyldihydrolipoylprotein + 5,6,7,8-Tetrahydrofolate => Dihydrolipolprotein + 5,10-Methylenetetrahydrofolate + Ammonium | cytosol | 2.1.2.10 | (g.2092.peg.2205 and g.2092.peg.2272) or g.2092.peg.2422 | -
GCCc: glycine-cleavage complex | Dihydrolipolprotein + NAD+ => H+ + Lipoylprotein + NADH | cytosol | 1.8.1.4 | g.2092.peg.618 or (g.2092.peg.2205 and g.2092.peg.2664) or (g.2092.peg.2205 and unknown genes | -
GLYATi: glycine C-acetyltransferase irreversible | Acetyl-CoA + Glycine => L-2-amino-3-oxobutanoic acid + CoA | cytosol | - | 527004.3.1549_4.peg | -
THRD: L-threonine dehydrogenase | NAD+ + L-threonine => L-2-amino-3-oxobutanoic acid + H+ + NADH | cytosol | 1.1.1.103 | 527004.3.1550.peg | -
THRD_L: L-Threonine Deaminase | L-threonine => 2-Oxobutanoate + Ammonium | cytosol | 4.3.1.19 | 527004.3.1377_3.peg or 527004.3.999_2.peg | -
PGCDr: 3-Phospho-D-glycerateNAD+ 2-oxidoreductase | 3-Phospho-D-glycerate + NAD+ <=> 3-phosphonatooxypyruvate(3-) + H+ + NADH | cytosol | 1.1.1.95 | 527004.3.1980.peg or 527004.3.2744.peg or 527004.3.3089.peg | -
PSERT: Phosphoserine Transaminase | 3-phosphonatooxypyruvate(3-) + L-glutamate => 2-Oxoglutarate + O-Phospho-L-serine | cytosol | 2.6.1.52 | 527004.3.474_2.peg | -
PSP_L: Phosphoserine Phosphatase (L-Serine) | H2O + O-Phospho-L-serine => phosphate + L-serine | cytosol | 3.1.3.3 | 527004.3.1097_6.peg or 527004.3.2606_4.peg or 527004.3.3440_4.peg | -
CYSTS2: L-Serine hydro-lyase (adding homocysteine) | Hydrogen sulfide + L-serine => L-cysteine + H2O | cytosol | - | g.2092.peg.1147 | -
GHMT2: glycine hydroxymethyltransferase | L-serine + 5,6,7,8-Tetrahydrofolate => Glycine + H2O + 5,10-Methylenetetrahydrofolate | cytosol | - | 527004.3.1085.peg | -
SPTc: serine-pyruvate aminotransferase | Pyruvate + L-serine <=> L-alanine + 3-hydroxypyruvate | cytosol | 2.6.1.51 | g.2092.peg.3512 and g.2092.peg.3512 | -
GLYD: glycerate dehydrogenase | H+ + 3-hydroxypyruvate + NADH <=> D-glycerate + NAD+ | cytosol | 1.1.1.29 | (g.2092.peg.3649 or g.2092.peg.1965) or (g.2092.peg.3649 or g.2092.peg.1965) or (g.2092.peg.3649 or g.2092.peg.1965) | -
GLYDy: Glycerate dehydrogenase (NADP) | H+ + 3-hydroxypyruvate + NADPH <=> D-glycerate + NADP+ | cytosol | 1.1.1.79, 1.1.1.81 | (g.2092.peg.3649 or g.2092.peg.1965) or (g.2092.peg.1965 or g.2092.peg.3649) | -
SERD_D: d_Serine deaminase | D-serine => Ammonium + Pyruvate | cytosol | 4.3.1.18 | g.2092.peg.686 | -

Genes: 527004.3.1926_2.peg, 527004.3.2036_2.peg, 527004.3.1595.peg, 527004.3.2964.peg, 527004.3.3042.peg, g.2092.peg.1368, g.2092.peg.1166, g.2092.peg.1147, g.2092.peg.2664, g.2092.peg.2205, g.2092.peg.2272, g.2092.peg.2422, g.2092.peg.618, 527004.3.1085.peg, 527004.3.1549_4.peg, g.2092.peg.3649, g.2092.peg.1965, 527004.3.1595_1.peg, 527004.3.3042_1.peg, 527004.3.3043_6.peg, 527004.3.1980.peg, 527004.3.2744.peg, 527004.3.3089.peg, 527004.3.474_2.peg, 527004.3.1097_6.peg, 527004.3.2606_4.peg, 527004.3.3440_4.peg, g.2092.peg.686, g.2092.peg.3512, 527004.3.505.peg, 527004.3.1550.peg, 527004.3.1377_3.peg, 527004.3.999_2.peg, 527004.3.3044.peg